Pathway: Butanoate metabolism - Candidatus Bandiella numerosa
KEGG pathway bnu00650
Organism: Candidatus Bandiella numerosa (Prokaryotes > Bacteria > Alphaproteobacteria > Bandiella)
Genes are placed on KEGG's reference pathway by orthology. The organism may not use every step.
Class: Metabolism > Carbohydrate metabolism

[Reactions]
* Succinate semialdehyde => Succinate. Succinate semialdehyde + NAD+ + H2O <=> Succinate + NADH + H+ (R00713, EC 1.2.1.16). Catalysed by succinate-semialdehyde dehydrogenase / glutarate-semialdehyde dehydrogenase: N3Z17_02825.
* Succinate semialdehyde => Succinate. Succinate semialdehyde + NADP+ + H2O <=> Succinate + NADPH + H+ (R00714, EC 1.2.1.16, 1.2.1.79). Catalysed by succinate-semialdehyde dehydrogenase / glutarate-semialdehyde dehydrogenase: N3Z17_02825.
* Succinate <=> Fumarate. Quinone + Succinate <=> Hydroquinone + Fumarate (R02164, EC 1.3.5.1). Catalysed by succinate dehydrogenase flavoprotein subunit: sdhA (N3Z17_02555); succinate dehydrogenase iron-sulfur subunit: N3Z17_01815; succinate dehydrogenase cytochrome b subunit: sdhC (N3Z17_02545); succinate dehydrogenase membrane anchor subunit: sdhD (N3Z17_02550).
